A KEGG organism pathway
Organism: Parachlamydia acanthamoebae (Prokaryotes > Bacteria > Chlamydiota > Parachlamydia)
Genes are placed on KEGG's reference pathway by orthology. The organism may not use every step.

Reaction sequence 1 (genes listed for only part of it):
1. D-Glucose 1-phosphate => UDP-glucose. Reaction R00289. No gene is listed for this step.
2. UDP-glucose => Amylose. Reaction R00292. No gene is listed for this step.
3. From the substrate of step 1: D-Glucose 1-phosphate => ADP-glucose. ATP + D-Glucose 1-phosphate <=> Diphosphate + ADP-glucose (R00948, EC 2.7.7.27). Catalysed by glucose-1-phosphate adenylyltransferase: glgC (PUV_08690).
4. ADP-glucose => Amylose. ADP-glucose + Amylose <=> ADP + Amylose (R02421, EC 2.4.1.21). Catalysed by starch synthase: glgA (PUV_18990).
5. Amylose <=> Starch (R02110, EC 2.4.1.18). Catalysed by 1,4-alpha-glucan branching enzyme: glgB (PUV_16710).

Further reactions:
Starch => Maltodextrin. Starch + n H2O <=> (n+1) Maltodextrin (R11261, EC 3.2.1.68). Catalysed by isoamylase: isA3 (PUV_16520).
Starch => D-Glucose 1-phosphate. Starch + Orthophosphate <=> Amylose + D-Glucose 1-phosphate (R02111, EC 2.4.1.1). Catalysed by glycogen phosphorylase: glgP-B (PUV_22600), glgP-A (PUV_11130); 4-alpha-glucanotransferase: malQ (PUV_07340).
D-Glucose 1-phosphate => CDP-glucose. CTP + D-Glucose 1-phosphate <=> Diphosphate + CDP-glucose (R00956, EC 2.7.7.33). Catalysed by glucose-1-phosphate cytidylyltransferase: rfbF (PUV_26330).
D-Glucose => D-Glucose 6-phosphate. ATP + D-Glucose <=> ADP + D-Glucose 6-phosphate (R00299, EC 2.7.1.2). Catalysed by glucokinase: PUV_14730.
D-Glucose + ADP-glucose => alpha,alpha-Trehalose. ADP-glucose + D-Glucose <=> alpha,alpha-Trehalose + ADP (R08946, EC 2.4.1.245). Catalysed by trehalose synthase: PUV_09960.
D-Glucose + UDP-glucose => alpha,alpha-Trehalose. UDP-glucose + D-Glucose <=> alpha,alpha-Trehalose + UDP (R11306, EC 2.4.1.245). Catalysed by trehalose synthase: PUV_09960.
D-Glucose 6-phosphate <=> D-Fructose 6-phosphate (R00771, EC 5.3.1.9). Catalysed by glucose-6-phosphate isomerase: pgi (PUV_08980).
UDP-glucose + D-Glucose 6-phosphate => alpha,alpha'-Trehalose 6-phosphate. UDP-glucose + alpha-D-Glucose 6-phosphate <=> UDP + alpha,alpha'-Trehalose 6-phosphate (R02737, EC 2.4.1.15). Catalysed by trehalose 6-phosphate synthase/phosphatase: tpsA (PUV_09940).
alpha,alpha'-Trehalose 6-phosphate => alpha,alpha-Trehalose. alpha,alpha'-Trehalose 6-phosphate + H2O <=> alpha,alpha-Trehalose + Orthophosphate (R02778, EC 3.1.3.12). Catalysed by trehalose 6-phosphate phosphatase: PUV_09950; trehalose 6-phosphate synthase/phosphatase: tpsA.
Starch => D-Glucose. Starch + H2O <=> D-Glucose + Starch (R01790, EC 3.2.1.3). Catalysed by glucoamylase: cga (PUV_11830).
Maltose => D-Glucose + Amylose. Amylose + n D-Glucose <=> n Maltose (R05196, EC 2.4.1.25). Catalysed by 4-alpha-glucanotransferase: malQ.
Dextrin => D-Glucose. Dextrin + H2O <=> D-Glucose + Dextrin (R01791, EC 3.2.1.3). Catalysed by glucoamylase: cga.

The pathway described above: Starch and sucrose metabolism - Parachlamydia acanthamoebae
KEGG pathway puv00500
Class: Metabolism > Carbohydrate metabolism

Modules complete in this genome:
Glycogen biosynthesis, glucose-1P => glycogen/starch (M00854)
